Selenocysteinyl-tRNA(Sec) biosynthesis in Cryptobacterium curtum DSM 15641

Class: Aminoacyl-tRNA biosynthesis. Proteins placed by automatic annotation (unreviewed entries).

Sub-pathway: L-seryl-tRNA(Sec) from L-serine and tRNA(Sec)
Step 1 of 1: serine--tRNA ligase (EC 6.1.1.11). Genes: serS (Ccur_03450, C7MMD1)
  tRNA(Ser) + L-serine + ATP = L-seryl-tRNA(Ser) + AMP + diphosphate + H(+) [RHEA:12292]
  tRNA(Sec) + L-serine + ATP = L-seryl-tRNA(Sec) + AMP + diphosphate + H(+) [RHEA:42580]

Sub-pathway: selenocysteinyl-tRNA(Sec) from L-seryl-tRNA(Sec) (bacterial route)
Step 1 of 1: L-seryl-tRNA(Sec) selenium transferase (EC 2.9.1.1). Genes: selA (Ccur_11390, C7MPI8)
  L-seryl-tRNA(Sec) + selenophosphate + H(+) = L-selenocysteinyl-tRNA(Sec) + phosphate [RHEA:22728]
